Pectin degradation in Escherichia coli O139:H28 str. E24377A

Class: Glycan metabolism. Proteins placed by automatic annotation (unreviewed entries).

Sub-pathway: 2-dehydro-3-deoxy-D-gluconate from pectin
Step 1 of 5: pectinesterase (EC 3.1.1.11). Genes: EcE24377A_0799 (A7ZJE7)
  [(1->4)-alpha-D-galacturonosyl methyl ester](n) + n H2O = [(1->4)-alpha-D-galacturonosyl](n) + n methanol + n H(+) [RHEA:22380]
